# Ribosome biogenesis in eukaryotes - Pantoea agglomerans C410P1
KEGG pathway pagc03008
Organism: Pantoea agglomerans C410P1 (Prokaryotes > Bacteria > Enterobacteria > Pantoea)
Genes are placed on KEGG's reference pathway by orthology. The organism may not use every step.
Class: Genetic Information Processing > Translation

Ribosomes are the cellular factories responsible for making proteins. In eukaryotes, ribosome biogenesis involves the production and correct assembly of four rRNAs and about 80 ribosomal proteins. It requires hundreds of factors not present in the mature particle. In the absence of these proteins, ribosome biogenesis is stalled and cell growth is terminated even under optimal growth conditions. The primary pre-rRNA transcript is assembled into the 90S pre-ribosome, which contains both 40S and 60S assembly factors. Within this complex, the pre-rRNA is cleaved. pre-60S ribosomes are subjected to several sequential processing steps in the nucleoplasm involving numerous assembly intermediates before it is exported to the cytoplasm and matured into the 60S ribosomal subunit. The pre-40S ribosome is matured to the small ribosomal subunit in the cytoplasm by cleavage.

Genes:
  BEE12_02215: ribonuclease III [K03685; EC 3.1.26.3]
  BEE12_02380: kinase [K07178; EC 2.7.11.1]
